# Fatty acid elongation - Delphinapterus leucas (beluga whale)
KEGG pathway dle00062
Organism: Delphinapterus leucas (beluga whale) (Eukaryotes > Animals > Mammals > Artiodactyla)
Genes are placed on KEGG's reference pathway by orthology. The organism may not use every step.
Class: Metabolism > Lipid metabolism

[Fatty acid elongation in mitochondria (module M00085, complete in this genome)]
(1) Acyl-CoA + Acetyl-CoA => 3-Oxoacyl-CoA. Acyl-CoA + Acetyl-CoA <=> CoA + 3-Oxoacyl-CoA (R00391, EC 2.3.1.16). Catalysed by acetyl-CoA acyltransferase 2: ACAA2 (111180263); acetyl-CoA acyltransferase: HADHB (111174989).
(2) 3-Oxoacyl-CoA <=> (3S)-3-Hydroxyacyl-CoA. (3S)-3-Hydroxyacyl-CoA + NAD+ <=> 3-Oxoacyl-CoA + NADH + H+ (R01778, EC 1.1.1.211, 1.1.1.35). Catalysed by 3-hydroxyacyl-CoA dehydrogenase: HADH (111171489); enoyl-CoA hydratase / long-chain 3-hydroxyacyl-CoA dehydrogenase: HADHA (111174988).
(3) (3S)-3-Hydroxyacyl-CoA <=> trans-2,3-Dehydroacyl-CoA. (3S)-3-Hydroxyacyl-CoA <=> trans-2,3-Dehydroacyl-CoA + H2O (R02685, EC 4.2.1.17). Catalysed by enoyl-CoA hydratase: ECHS1 (111172160); enoyl-CoA hydratase / long-chain 3-hydroxyacyl-CoA dehydrogenase: HADHA.
(4) trans-2,3-Dehydroacyl-CoA => Acyl-CoA. Acyl-CoA + NADP+ <=> trans-2,3-Dehydroacyl-CoA + NADPH + H+ (R07162, EC 1.3.1.38). Catalysed by mitochondrial enoyl-[acyl-carrier protein] reductase / trans-2-enoyl-CoA reductase: MECR (111163362).
(5) From the substrate of step 1: Butanoyl-CoA + Acetyl-CoA => 3-Oxohexanoyl-CoA. Acetyl-CoA + Butanoyl-CoA <=> CoA + 3-Oxohexanoyl-CoA (R01177, EC 2.3.1.16). Catalysed by acetyl-CoA acyltransferase 2: ACAA2; acetyl-CoA acyltransferase: HADHB.
(6) 3-Oxohexanoyl-CoA <=> (S)-Hydroxyhexanoyl-CoA. (S)-Hydroxyhexanoyl-CoA + NAD+ <=> 3-Oxohexanoyl-CoA + NADH + H+ (R04748, EC 1.1.1.211, 1.1.1.35). Catalysed by 3-hydroxyacyl-CoA dehydrogenase: HADH; enoyl-CoA hydratase / long-chain 3-hydroxyacyl-CoA dehydrogenase: HADHA.
(7) (S)-Hydroxyhexanoyl-CoA <=> trans-Hex-2-enoyl-CoA. (S)-Hydroxyhexanoyl-CoA <=> trans-Hex-2-enoyl-CoA + H2O (R04749, EC 4.2.1.17). Catalysed by enoyl-CoA hydratase: ECHS1; enoyl-CoA hydratase / long-chain 3-hydroxyacyl-CoA dehydrogenase: HADHA.
(8) trans-Hex-2-enoyl-CoA => Hexanoyl-CoA. trans-Hex-2-enoyl-CoA + NADPH + H+ <=> Hexanoyl-CoA + NADP+ (R06985, EC 1.3.1.38). Catalysed by mitochondrial enoyl-[acyl-carrier protein] reductase / trans-2-enoyl-CoA reductase: MECR.
(9) Hexanoyl-CoA + Acetyl-CoA => 3-Oxooctanoyl-CoA. Hexanoyl-CoA + Acetyl-CoA <=> CoA + 3-Oxooctanoyl-CoA (R04747, EC 2.3.1.16). Catalysed by acetyl-CoA acyltransferase 2: ACAA2; acetyl-CoA acyltransferase: HADHB.
(10) 3-Oxooctanoyl-CoA <=> (S)-3-Hydroxyoctanoyl-CoA. (S)-3-Hydroxyoctanoyl-CoA + NAD+ <=> 3-Oxooctanoyl-CoA + NADH + H+ (R04745, EC 1.1.1.211, 1.1.1.35). Catalysed by 3-hydroxyacyl-CoA dehydrogenase: HADH; enoyl-CoA hydratase / long-chain 3-hydroxyacyl-CoA dehydrogenase: HADHA.
(11) (S)-3-Hydroxyoctanoyl-CoA <=> trans-Oct-2-enoyl-CoA. (S)-3-Hydroxyoctanoyl-CoA <=> trans-Oct-2-enoyl-CoA + H2O (R04746, EC 4.2.1.17). Catalysed by enoyl-CoA hydratase: ECHS1; enoyl-CoA hydratase / long-chain 3-hydroxyacyl-CoA dehydrogenase: HADHA.
(12) trans-Oct-2-enoyl-CoA => Octanoyl-CoA. Octanoyl-CoA + NADP+ <=> trans-Oct-2-enoyl-CoA + NADPH + H+ (R03776, EC 1.3.1.38). Catalysed by mitochondrial enoyl-[acyl-carrier protein] reductase / trans-2-enoyl-CoA reductase: MECR.
(13) Octanoyl-CoA + Acetyl-CoA => 3-Oxodecanoyl-CoA. Octanoyl-CoA + Acetyl-CoA <=> CoA + 3-Oxodecanoyl-CoA (R03778, EC 2.3.1.16). Catalysed by acetyl-CoA acyltransferase 2: ACAA2; acetyl-CoA acyltransferase: HADHB.
(14) 3-Oxodecanoyl-CoA <=> (S)-Hydroxydecanoyl-CoA. (S)-Hydroxydecanoyl-CoA + NAD+ <=> 3-Oxodecanoyl-CoA + NADH + H+ (R04743, EC 1.1.1.211, 1.1.1.35). Catalysed by 3-hydroxyacyl-CoA dehydrogenase: HADH; enoyl-CoA hydratase / long-chain 3-hydroxyacyl-CoA dehydrogenase: HADHA.
(15) (S)-Hydroxydecanoyl-CoA <=> trans-Dec-2-enoyl-CoA. (S)-Hydroxydecanoyl-CoA <=> trans-Dec-2-enoyl-CoA + H2O (R04744, EC 4.2.1.17). Catalysed by enoyl-CoA hydratase: ECHS1; enoyl-CoA hydratase / long-chain 3-hydroxyacyl-CoA dehydrogenase: HADHA.
(16) trans-Dec-2-enoyl-CoA => Decanoyl-CoA. Decanoyl-CoA + NADP+ <=> trans-Dec-2-enoyl-CoA + NADPH + H+ (R04753, EC 1.3.1.38). Catalysed by mitochondrial enoyl-[acyl-carrier protein] reductase / trans-2-enoyl-CoA reductase: MECR.
(17) Decanoyl-CoA + Acetyl-CoA => 3-Oxododecanoyl-CoA. Decanoyl-CoA + Acetyl-CoA <=> CoA + 3-Oxododecanoyl-CoA (R04742, EC 2.3.1.16). Catalysed by acetyl-CoA acyltransferase 2: ACAA2; acetyl-CoA acyltransferase: HADHB.
(18) 3-Oxododecanoyl-CoA <=> (S)-3-Hydroxydodecanoyl-CoA. (S)-3-Hydroxydodecanoyl-CoA + NAD+ <=> 3-Oxododecanoyl-CoA + NADH + H+ (R04741, EC 1.1.1.211, 1.1.1.35). Catalysed by 3-hydroxyacyl-CoA dehydrogenase: HADH; enoyl-CoA hydratase / long-chain 3-hydroxyacyl-CoA dehydrogenase: HADHA.
(19) (S)-3-Hydroxydodecanoyl-CoA <=> 2-trans-Dodecenoyl-CoA. (S)-3-Hydroxydodecanoyl-CoA <=> 2-trans-Dodecenoyl-CoA + H2O (R04170, EC 4.2.1.17). Catalysed by enoyl-CoA hydratase: ECHS1; enoyl-CoA hydratase / long-chain 3-hydroxyacyl-CoA dehydrogenase: HADHA.
(20) 2-trans-Dodecenoyl-CoA => Lauroyl-CoA. Lauroyl-CoA + NADP+ <=> 2-trans-Dodecenoyl-CoA + NADPH + H+ (R03856, EC 1.3.1.38). Catalysed by mitochondrial enoyl-[acyl-carrier protein] reductase / trans-2-enoyl-CoA reductase: MECR.
(21) Lauroyl-CoA + Acetyl-CoA => 3-Oxotetradecanoyl-CoA. Lauroyl-CoA + Acetyl-CoA <=> CoA + 3-Oxotetradecanoyl-CoA (R03858, EC 2.3.1.16). Catalysed by acetyl-CoA acyltransferase 2: ACAA2; acetyl-CoA acyltransferase: HADHB.
(22) 3-Oxotetradecanoyl-CoA <=> (S)-3-Hydroxytetradecanoyl-CoA. (S)-3-Hydroxytetradecanoyl-CoA + NAD+ <=> 3-Oxotetradecanoyl-CoA + NADH (R04739, EC 1.1.1.211, 1.1.1.35). Catalysed by 3-hydroxyacyl-CoA dehydrogenase: HADH; enoyl-CoA hydratase / long-chain 3-hydroxyacyl-CoA dehydrogenase: HADHA.
(23) (S)-3-Hydroxytetradecanoyl-CoA <=> trans-Tetradec-2-enoyl-CoA. (S)-3-Hydroxytetradecanoyl-CoA <=> trans-Tetradec-2-enoyl-CoA + H2O (R04740, EC 4.2.1.17). Catalysed by enoyl-CoA hydratase: ECHS1; enoyl-CoA hydratase / long-chain 3-hydroxyacyl-CoA dehydrogenase: HADHA.
(24) trans-Tetradec-2-enoyl-CoA => Tetradecanoyl-CoA. Tetradecanoyl-CoA + NADP+ <=> trans-Tetradec-2-enoyl-CoA + NADPH + H+ (R03989, EC 1.3.1.38). Catalysed by mitochondrial enoyl-[acyl-carrier protein] reductase / trans-2-enoyl-CoA reductase: MECR.
(25) Tetradecanoyl-CoA + Acetyl-CoA => 3-Oxopalmitoyl-CoA. Tetradecanoyl-CoA + Acetyl-CoA <=> CoA + 3-Oxopalmitoyl-CoA (R03991, EC 2.3.1.16). Catalysed by acetyl-CoA acyltransferase 2: ACAA2; acetyl-CoA acyltransferase: HADHB.
(26) 3-Oxopalmitoyl-CoA <=> (S)-3-Hydroxyhexadecanoyl-CoA. (S)-3-Hydroxyhexadecanoyl-CoA + NAD+ <=> 3-Oxopalmitoyl-CoA + NADH + H+ (R04737, EC 1.1.1.211, 1.1.1.35). Catalysed by 3-hydroxyacyl-CoA dehydrogenase: HADH; enoyl-CoA hydratase / long-chain 3-hydroxyacyl-CoA dehydrogenase: HADHA.
(27) (S)-3-Hydroxyhexadecanoyl-CoA <=> trans-Hexadec-2-enoyl-CoA. (S)-3-Hydroxyhexadecanoyl-CoA <=> trans-Hexadec-2-enoyl-CoA + H2O (R04738, EC 4.2.1.17). Catalysed by enoyl-CoA hydratase: ECHS1; enoyl-CoA hydratase / long-chain 3-hydroxyacyl-CoA dehydrogenase: HADHA.
(28) trans-Hexadec-2-enoyl-CoA => Palmitoyl-CoA. Palmitoyl-CoA + NADP+ <=> trans-Hexadec-2-enoyl-CoA + NADPH + H+ (R01278, EC 1.3.1.38). Catalysed by mitochondrial enoyl-[acyl-carrier protein] reductase / trans-2-enoyl-CoA reductase: MECR.

[Further reactions]
Palmitoyl-CoA => Hexadecanoic acid. Palmitoyl-CoA + H2O <=> CoA + Hexadecanoic acid (R01274, EC 3.1.2.2, 3.1.2.22). Catalysed by acyl-coenzyme A thioesterase 1/2/4: 111176277, ACOT4 (111176280); palmitoyl-protein thioesterase: PPT2 (111170952), PPT1 (111175643); acyl-coenzyme A thioesterase 7: ACOT7 (111187100).
Malonyl-CoA + Very-long-chain acyl-CoA => Very-long-chain 3-oxoacyl-CoA. Very-long-chain acyl-CoA + Malonyl-CoA <=> Very-long-chain 3-oxoacyl-CoA + CO2 + CoA (R10825, EC 2.3.1.199). Catalysed by elongation of very long chain fatty acids protein 6: ELOVL6 (111186163); elongation of very long chain fatty acids protein 2: ELOVL2 (111181363); elongation of very long chain fatty acids protein 5: ELOVL5 (111178923); elongation of very long chain fatty acids protein 1: ELOVL1 (111175701); elongation of very long chain fatty acids protein 3: ELOVL3 (111172622); elongation of very long chain fatty acids protein 4: ELOVL4 (111183214); elongation of very long chain fatty acids protein 7: ELOVL7 (111186409).
Very-long-chain 3-oxoacyl-CoA => Very-long-chain (3R)-3-hydroxyacyl-CoA. Very-long-chain (3R)-3-hydroxyacyl-CoA + NADP+ <=> Very-long-chain 3-oxoacyl-CoA + NADPH + H+ (R10826, EC 1.1.1.330). Catalysed by 17beta-estradiol 17-dehydrogenase / very-long-chain 3-oxoacyl-CoA reductase: 111180753, HSD17B12 (111184015).
Very-long-chain (3R)-3-hydroxyacyl-CoA => Very-long-chain trans-2,3-dehydroacyl-CoA. Very-long-chain (3R)-3-hydroxyacyl-CoA <=> Very-long-chain trans-2,3-dehydroacyl-CoA + H2O (R10827, EC 4.2.1.134). Catalysed by very-long-chain (3R)-3-hydroxyacyl-CoA dehydratase: HACD2 (111171655), HACD4 (111174707), HACD3 (111177733), HACD1 (111178111).
Very-long-chain trans-2,3-dehydroacyl-CoA => Long-chain acyl-CoA. Very-long-chain acyl-CoA + NADP+ <=> Very-long-chain trans-2,3-dehydroacyl-CoA + NADPH + H+ (R10828, EC 1.3.1.93). Catalysed by very-long-chain enoyl-CoA reductase: TECR (111166579).
Long-chain acyl-CoA => Long-chain fatty acid. Long-chain acyl-CoA + H2O <=> Long-chain fatty acid + CoA (R09450, EC 3.1.2.2). Catalysed by acyl-coenzyme A thioesterase 1/2/4: 111176277, ACOT4; acyl-coenzyme A thioesterase THEM4: THEM4 (111169719); acyl-coenzyme A thioesterase 7: ACOT7; acyl-coenzyme A thioesterase THEM5: THEM5 (111169788); acyl-coenzyme A thioesterase MBLAC2: MBLAC2 (111184450).

[Modules complete in this genome]
Fatty acid elongation in endoplasmic reticulum (M00415)
Fatty acid elongation in mitochondria (M00085)
